L-threonine biosynthesis in Salisediminibacterium halotolerans

Class: Amino-acid biosynthesis. Proteins placed by automatic annotation (unreviewed entries).

Sub-pathway: L-threonine from L-aspartate
Step 1 of 5: aspartate kinase (EC 2.7.2.4). Genes: SAMN05444126_102182 (A0A1H9Q9J5), SAMN05444126_11240 (A0A1H9U2B4), SAMN05444126_12910 (A0A1H9W8C4)
  L-aspartate + ATP = 4-phospho-L-aspartate + ADP [RHEA:23776]
Step 2 of 5: aspartate-semialdehyde dehydrogenase (EC 1.2.1.11). Genes: asd (SAMN05444126_102181, A0A1H9Q9F7)
  L-aspartate 4-semialdehyde + phosphate + NADP(+) = 4-phospho-L-aspartate + NADPH + H(+) [RHEA:24284]
Step 3 of 5: homoserine dehydrogenase (EC 1.1.1.3). Genes: SAMN05444126_12238 (A0A1H9VNI5), SAMN05444126_12916 (A0A1H9W7R4)
  L-homoserine + NADP(+) = L-aspartate 4-semialdehyde + NADPH + H(+) [RHEA:15761]
Step 4 of 5: homoserine kinase (EC 2.7.1.39). Genes: thrB (SAMN05444126_12914, A0A1H9W7N3)
  L-homoserine + ATP = O-phospho-L-homoserine + ADP + H(+) [RHEA:13985]
Step 5 of 5: threonine synthase (EC 4.2.3.1). Genes: SAMN05444126_12915 (A0A1H9W885)
  O-phospho-L-homoserine + H2O = L-threonine + phosphate [RHEA:10840]
